A KEGG organism pathway
Organism: Prevotella communis (Prokaryotes > Bacteria > Bacteroidota > Prevotella)
The steps and any description are KEGG's general ones. This genome's genes are matched to them by orthology.

## Reactions
  L-Aspartate => L-Asparagine. ATP + L-Aspartate + Ammonia <=> AMP + Diphosphate + L-Asparagine (R00483, EC 6.3.1.1). Catalysed by aspartate--ammonia ligase: asnA (L6468_04870).
  L-Asparagine => L-Aspartate. L-Asparagine + H2O <=> L-Aspartate + Ammonia (R00485, EC 3.5.1.1). Catalysed by L-asparaginase: L6468_03510.
  Dhurrin => (S)-4-Hydroxymandelonitrile. Dhurrin + H2O <=> (S)-4-Hydroxymandelonitrile + beta-D-Glucose (R10035, EC 3.2.1.21). Catalysed by beta-glucosidase: L6468_01930, L6468_02050, L6468_09540, L6468_14015.
  Glycine <=> L-Serine. 5,10-Methylenetetrahydrofolate + Glycine + H2O <=> Tetrahydrofolate + L-Serine (R00945, EC 2.1.2.1). Catalysed by glycine hydroxymethyltransferase: L6468_10105.
  Prunasin => Mandelonitrile. Prunasin + H2O <=> Mandelonitrile + D-Glucose (R02558, EC 3.2.1.21). Catalysed by beta-glucosidase: L6468_01930, L6468_02050, L6468_09540, L6468_14015.
  Amygdalin => Prunasin. Prunasin + D-Glucose <=> Amygdalin + H2O (R02985, EC 3.2.1.21). Catalysed by beta-glucosidase: L6468_01930, L6468_02050, L6468_09540, L6468_14015.
  Lotaustralin => (2R)-2-Hydroxy-2-methylbutanenitrile. Lotaustralin + H2O <=> (2R)-2-Hydroxy-2-methylbutanenitrile + beta-D-Glucose (R10039, EC 3.2.1.21). Catalysed by beta-glucosidase: L6468_01930, L6468_02050, L6468_09540, L6468_14015.
  Linamarin => Acetone cyanohydrin. Linamarin + H2O <=> Acetone cyanohydrin + beta-D-Glucose (R10040, EC 3.2.1.21). Catalysed by beta-glucosidase: L6468_01930, L6468_02050, L6468_09540, L6468_14015.

Name of this pathway: Cyanoamino acid metabolism - Prevotella communis
KEGG pathway pcou00460
Class: Metabolism > Metabolism of other amino acids
